Pathway: Phenylalanine metabolism - Chlorobium phaeobacteroides BS1
KEGG pathway cpb00360
Organism: Chlorobium phaeobacteroides BS1 (Prokaryotes > Bacteria > Chlorobiota > Chlorobium)
The steps and any description are KEGG's general ones. This genome's genes are matched to them by orthology.
Class: Metabolism > Amino acid metabolism

Reactions:
  Phenylpyruvate <=> L-Phenylalanine. L-Phenylalanine + 2-Oxoglutarate <=> Phenylpyruvate + L-Glutamate (R00694, EC 2.6.1.1, 2.6.1.9). Catalysed by aspartate aminotransferase: Cphamn1_1110; histidinol-phosphate aminotransferase: Cphamn1_1096.
  L-Phenylalanine => 2-Phenylacetamide. L-Phenylalanine + Oxygen <=> 2-Phenylacetamide + CO2 (R00698, EC 1.11.1.21). Catalysed by catalase-peroxidase: Cphamn1_0152.
